N(7)-methylguanine-tRNA biosynthesis in Pararhizobium antarcticum

Class: tRNA modification. Proteins placed by automatic annotation (unreviewed entries).

Member: tRNA (guanine(46)-N(7))-methyltransferase (EC 2.1.1.33). Genes: trmB (AX760_07730, A0A657LKV5)
  guanosine(46) in tRNA + S-adenosyl-L-methionine = N(7)-methylguanosine(46) in tRNA + S-adenosyl-L-homocysteine [RHEA:42708]
